Porphyrin and chlorophyll metabolism in Pseudomonas lurida
Subsystem of KBase model GCF_001708485.1, a genome-scale metabolic model of Pseudomonas lurida. It holds 37 reactions and 29 genes.
The model file names no subsystems; reactions are grouped by the subsystem or pathway that their identifiers have in BiGG, VMH, KEGG or MetaCyc, so a group may be only a fragment of its pathway.

reaction | equation | compartment | EC | gene rule | PMID
Uroporphyrinogen I carboxy-lyase | 4 H+ + UroporphyrinogenI <-> 4 CO2 + CoproporphyrinogenI | cytosol | 4.1.1.37 | A7318_RS01460 | -
S-Adenosyl-L-methionine:precorrin-4 C20-methyltransferase | S-Adenosyl-L-methionine + Precorrin 2 <-> S-Adenosyl-homocysteine + H+ + Precorrin 3A | cytosol | 2.1.1.130 | A7318_RS02030 | -
Precorrin 5 <=> Precorrin 6X | H2O + S-Adenosyl-L-methionine + Precorrin 5 <-> S-Adenosyl-homocysteine + Acetate + 2 H+ + Precorrin 6A | cytosol | 2.1.1.152 | A7318_RS10190 | -
cobalt-precorrin-4 methyltransferase | S-Adenosyl-L-methionine + Cobalt-precorrin 4 <-> S-Adenosyl-homocysteine + H+ + Cobalt-precorrin 5 | cytosol | 2.1.1.133 | A7318_RS11190 | -
S-adenosyl-L-methionine:precorrin-4 C11 methyltransferase | S-Adenosyl-L-methionine + Precorrin 4 <-> S-Adenosyl-homocysteine + H+ + Precorrin 5 | cytosol | 2.1.1.133 | A7318_RS11190 | -
S-Adenosyl-L-methionine:precorrin-3B C17-methyltransferase | S-Adenosyl-L-methionine + Precorrin 3B <-> S-Adenosyl-homocysteine + 2 H+ + Precorrin 4 | cytosol | 2.1.1.131 | A7318_RS02025 | -
precorrin-3B C17-methyltransferase | S-Adenosyl-L-methionine + Cobalt-precorrin 3 <-> S-Adenosyl-homocysteine + Cobalt-precorrin 4 | cytosol | 2.1.1.131 | A7318_RS02025 | -
5-aminolevulinate hydro-lyase (adding 5-aminolevulinate and cyclizing; porphobilinogen-forming) | 2 5-Aminolevulinate -> 2 H2O + H+ + Porphobilinogen | cytosol | 4.2.1.24 | A7318_RS09570 and A7318_RS26250 | -
porphobilinogen:(4-[2-carboxyethyl]-3-[carboxymethyl]pyrrol-2-yl)methyltransferase (hydrolysing) | H2O + 4 Porphobilinogen -> 4 NH3 + Hydroxymethylbilane | cytosol | 2.5.1.61, 4.3.1.8 | A7318_RS26360 | -
Hydroxymethylbilane hydro-lyase(cyclizing) | Hydroxymethylbilane <-> H2O + UroporphyrinogenIII | cytosol | 4.2.1.75 | A7318_RS26355 | -
Uroporphyrinogen-III carboxy-lyase | 4 H+ + UroporphyrinogenIII <-> 4 CO2 + CoproporphyrinogenIII | cytosol | 4.1.1.37 | A7318_RS01460 | -
coproporphyrinogen-III:S-adenosyl-L-methionine oxidoreductase(decarboxylating) | 2 S-Adenosyl-L-methionine + CoproporphyrinogenIII <-> 2 CO2 + 2 L-Methionine + ProtoporphyrinogenIX + 2 5'-Deoxyadenosine | cytosol | 1.3.98.3, 1.3.99.22 | A7318_RS19570 | -
Coproporphyrinogen:oxygen oxidoreductase(decarboxylating) | O2 + 2 H+ + CoproporphyrinogenIII <-> 2 H2O + 2 CO2 + ProtoporphyrinogenIX | cytosol | 1.3.3.3 | A7318_RS27530 | -
Protoporphyrinogen-IX:oxygen oxidoreductase | 3 O2 + 2 ProtoporphyrinogenIX -> 6 H2O + 2 Protoporphyrin | cytosol | 1.3.3.4 | - | -
protoheme ferro-lyase (protoporphyrin-forming) | Protoporphyrin + Fe2+ <-> Heme + 2 H+ | cytosol | 4.99.1.1 | A7318_RS02745 | -
protoheme IX farnesyltransferase | H2O + Heme + Farnesyldiphosphate <-> PPi + H+ + hemeO | cytosol | 2.5.1.- | A7318_RS21690 and A7318_RS27745 | -
L-threonine-O-3-phosphate carboxy-lyase | H+ + L-Threonine phosphate -> CO2 + (R)-1-Aminopropan-2-yl phosphate | cytosol | 4.1.1.81 | A7318_RS19170 | -
adenosylcobyric acid:(R)-1-aminopropan-2-yl phosphate ligase | ATP + (R)-1-Aminopropan-2-yl phosphate + Adenosylcobyric acid <-> ADP + Phosphate + H+ + Adenosyl cobinamide phosphate | cytosol | 6.3.1.10 | A7318_RS19175 | -
Adenosyl cobinamide kinase | ATP + Adenosyl cobinamide <-> ADP + H+ + Adenosyl cobinamide phosphate | cytosol | 2.7.1.156 | A7318_RS19160 | -
Adenosyl cobinamide phosphate guanyltransferase | GTP + Adenosyl cobinamide phosphate <-> PPi + H+ + Adenosylcobinamide-GDP | cytosol | 2.7.7.62 | A7318_RS19160 | -
Adenosylcobalamin 5'-phosphate synthase | alpha-Ribazole + Adenosylcobinamide-GDP <-> H+ + GMP + Calomide | cytosol | 2.7.8.26 | A7318_RS19145 | -
rxn04413 | GTP + Adenosyl cobinamide <-> GDP + H+ + Adenosyl cobinamide phosphate | cytosol | 2.7.1.156 | A7318_RS19160 | -
(S)-4-Amino-5-oxopentanoate 4,5-aminomutase | 5-Aminolevulinate <-> L-Glutamate1-semialdehyde | cytosol | 5.4.3.8 | A7318_RS24300 | -
L-glutamate-semialdehyde: NADP+ oxidoreductase(L-glutamyl-tRNA(Glu)-forming) | NADPH + H+ + L-Glutamyl-tRNA-Glu <-> NADP + L-Glutamate1-semialdehyde + tRNA-Glu | cytosol | 1.2.1.70 | A7318_RS02840 | -
L-Glutamate:tRNA(Glu) ligase (AMP-forming) | ATP + L-Glutamate + tRNA-Glu -> PPi + AMP + H+ + L-Glutamyl-tRNA-Glu | cytosol | 6.1.1.17, 6.1.1.24 | A7318_RS17865 | -
precorrin-8X methylmutase | 2 H+ + Cobalt-precorrin 8 <-> Cobyrinate | cytosol | 5.4.1.2, 5.4.99.60 | A7318_RS02035 | -
cob(II)yrinic acid-a,c-diamide:FMN oxidoreductase | FMNH2 + 2 Cob(II)yrinate diamide <-> FMN + 3 H+ + 2 Cob(I)yrinate diamide | cytosol | 1.16.8.1 | A7318_RS19180 | -
ATP:cob(I)yrinic acid-a,c-diamide Cobeta-adenosyltransferase | ATP + H+ + Cob(I)yrinate diamide <-> Triphosphate + Adenosyl cobyrinate diamide | cytosol | 2.5.1.17 | A7318_RS19190 | -
ATP:cobinamide Cobeta-adenosyltransferase | ATP + H+ + Cobinamide <-> Triphosphate + Adenosyl cobinamide | cytosol | 2.5.1.17 | A7318_RS19190 | -
adenosylcobyric acid:(R)-1-aminopropan-2-ol ligase (ADP-forming) | ATP + 1-Aminopropan-2-ol + Adenosylcobyric acid <-> ADP + Phosphate + H+ + Adenosyl cobinamide | cytosol | 6.3.1.10 | A7318_RS19175 | -
adenosylcobyric acid synthase (glutamine-hydrolysing) | 4 H2O + 4 ATP + 4 L-Glutamine + Adenosyl cobyrinate diamide <-> 4 ADP + 4 Phosphate + 4 L-Glutamate + 4 H+ + Adenosylcobyric acid | cytosol | 6.3.5.10 | A7318_RS19165 | -
Nicotinate-nucleotide:dimethylbenzimidazole phospho-D-ribosyltransferase | Nicotinate ribonucleotide + Dimethylbenzimidazole <-> H+ + Niacin + alpha-Ribazole 5'-phosphate | cytosol | 2.4.2.21 | A7318_RS19155 | -
alpha-ribazole 5-phosphate phosphatase | H2O + alpha-Ribazole 5'-phosphate -> Phosphate + alpha-Ribazole | cytosol | 3.1.3.73 | A7318_RS19150 | -
S-Adenosyl-L-methionine:uroporphyrin-III C-methyltransferase | 2 H+ + Siroheme <-> Sirohydrochlorin + Fe2+ | cytosol | 4.99.1.4 | A7318_RS15590 | -
Fe(II):oxygen oxidoreductase | O2 + 4 H+ + 4 Fe2+ <-> 2 H2O + 4 fe3 | cytosol | 1.16.3.1 | A7318_RS22670 | -
Precorrin 8X 11,12-methylmutase | 3 H+ + Precorrin 8 <-> Hydrogenobyrinate | cytosol | 5.4.1.2, 5.4.99.61 | A7318_RS02035 | -
S-Adenosyl-L-methionine:uroporphyrin-III C-methyltransferase | NAD + Precorrin 2 -> NADH + 2 H+ + Sirohydrochlorin | cytosol | 1.3.1.76 | - | -

Genes: A7318_RS10190, A7318_RS01460, A7318_RS11190, A7318_RS19175, A7318_RS02030, A7318_RS26360, A7318_RS26355, A7318_RS19190, A7318_RS17865, A7318_RS09570, A7318_RS26250, A7318_RS19170, A7318_RS19160, A7318_RS24300, A7318_RS19165, A7318_RS02035, A7318_RS19570, A7318_RS21690, A7318_RS27745, A7318_RS19180, A7318_RS19150, A7318_RS27530, A7318_RS19145, A7318_RS02025, A7318_RS22670, A7318_RS19155, A7318_RS15590, A7318_RS02840, A7318_RS02745